# External stimuli response > salinity > SOS (Salt Overly Sensitive) signalling pathway > SOS3-SOS2 signalling

Organism: Selaginella moellendorffii
Source: MapMan bin assignment (PLAZA 5.0)

External stimuli response > salinity > SOS (Salt Overly Sensitive) signalling pathway > SOS3-SOS2 signalling > calcium-dependent SOS2 activator (SOS3) (1):
SMO365G0067

External stimuli response > salinity > SOS (Salt Overly Sensitive) signalling pathway > SOS3-SOS2 signalling > protein kinase (SOS2) (1):
SMO119G0364

External stimuli response > salinity > SOS (Salt Overly Sensitive) signalling pathway > SOS3-SOS2 signalling > calcium-dependent regulatory protein (SCaBP8/CBL10) (1):
- SMO365G0067

Identifier: 26.6.1.1
Parent bin: External stimuli response > salinity > SOS (Salt Overly Sensitive) signalling pathway
Child terms with annotated genes: External stimuli response > salinity > SOS (Salt Overly Sensitive) signalling pathway > SOS3-SOS2 signalling > calcium-dependent SOS2 activator (SOS3) (1); External stimuli response > salinity > SOS (Salt Overly Sensitive) signalling pathway > SOS3-SOS2 signalling > protein kinase (SOS2) (1); External stimuli response > salinity > SOS (Salt Overly Sensitive) signalling pathway > SOS3-SOS2 signalling > calcium-dependent regulatory protein (SCaBP8/CBL10) (1)
